MapMan bin: Protein homeostasis > ubiquitin-proteasome system > ubiquitin-fold protein conjugation > Cullin-based ubiquitylation complexes > CUL3-BTB E3 ubiquitin ligase complexes > BTB/POZ substrate adaptor activities > substrate adaptor (BPM)
Species: Zostera marina
Database: MapMan bin assignment (PLAZA 5.0)
Identifier: 19.2.2.8.2.2.6
Parent bin: Protein homeostasis > ubiquitin-proteasome system > ubiquitin-fold protein conjugation > Cullin-based ubiquitylation complexes > CUL3-BTB E3 ubiquitin ligase complexes > BTB/POZ substrate adaptor activities

Genes assigned to this bin (4):
- Zosma02g03460
- Zosma04g20790
- Zosma03g17350
- Zosma02g20660
